Organism: Solanum lycopersicum
Source: MapMan bin assignment (PLAZA 5.0)

Polypeptide (3):
Solyc05g053630.1, Solyc09g061410.1, Solyc09g091810.1

MapMan bin: Phytohormone action > signalling peptides > NCRP (non-cysteine-rich-peptide) category > CLE-TDIF-peptide activity
Identifier: 11.10.1.9
Parent bin: Phytohormone action > signalling peptides > NCRP (non-cysteine-rich-peptide) category
Child terms with annotated genes: Phytohormone action > signalling peptides > NCRP (non-cysteine-rich-peptide) category > CLE-TDIF-peptide activity > TDIF-precursor polypeptide (3)
